Organism: Atlantisia rogersi. Proteins placed by automatic annotation (unreviewed entries).

Sub-pathway: XMP from IMP
Step 1 of 1: IMP dehydrogenase (EC 1.1.1.205). Genes: Impdh2 (ATLROG_R03810, A0A7L3W8L4)
  IMP + NAD(+) + H2O = XMP + NADH + H(+) [RHEA:11708]

Pathway: XMP biosynthesis via de novo pathway (purine metabolism) in Atlantisia rogersi.
